Carbohydrate-active enzymes of one genome, by CAZy family (locus or protein name [GenBank protein]).
Glycoside Hydrolases (GH) in 2 proteins; GlycosylTransferases (GT) in 3 proteins; Carbohydrate-Binding Modules (CBM) in 1 proteins

GH23 (1): ACPVTE_01235 [XRN69284.1]
GH102 (1): ACPVTE_02160 (MltA) [XRN68946.1]
GT28 (1): ACPVTE_01000 (MurG) [XRN69243.1]
GT51 (1): ACPVTE_00940 (MrcB) [XRN69319.1]
GT119 (1): ACPVTE_01005 (FtsW) [XRN69244.1]
CBM50 (1): ACPVTE_01970 [XRN68910.1]

The entry described above is Buchnera aphidicola (Uroleucon formosanum) Uf.